L-cysteine biosynthesis in Jiella endophytica

Class: Amino-acid biosynthesis. Proteins placed by automatic annotation (unreviewed entries).

Sub-pathway: L-cysteine from L-serine
Step 1 of 2: serine O-acetyltransferase (EC 2.3.1.30). Genes: cysE (E3C22_07830, A0A4Y8RNN3)
  L-serine + acetyl-CoA = O-acetyl-L-serine + CoA [RHEA:24560]
